Chlorella Ohadii GEM (fayazsoleymani/c_ohadii_GEM): 3-hydroxypropanoate cycle
Organism: Chlorella ohadii
7 reactions and 11 genes.

1. acetyl-CoA carboxylase;biotin carboxylase;acetyl/propionyl-coa carboxylase alpha chain;acetyl-CoA carboxyltransferase;acetyl CoA carboxytransferase;acetyl-CoA carboxytransferase, EC 2.1.3.15
   carboxybiotin-L-lysine-in-BCCP-dimers + acetyl-CoA => biotin-L-lysine-in-BCCP-dimers + malonyl-CoA  (chloroplast)
   Genes: KAI7838526.1

2. malonic semialdehyde reductase;malonate semialdehyde reductase;3-hydroxypropionate:NADP+ oxidoreductase, EC 1.1.1.298
   H+ + NADPH + 3-oxopropanoate => NADP+ + 3-hydroxypropanoate  (chloroplast)
   Genes: KAI7841898.1

3. beta-carbonic anhydrase;carbonate dehydratase, EC 4.2.1.1
   CO2 + H2O => H+ + hydrogencarbonate  (cytoplasm)
   Genes: KAI7838875.1 or KAI7839446.1 or KAI7846013.1 or KAI7846014.1

4. biotin carboxylase, EC 6.3.4.14
   ATP + hydrogencarbonate + biotin-L-lysine-in-BCCP-dimers => phosphate + H+ + ADP + carboxybiotin-L-lysine-in-BCCP-dimers  (cytoplasm)
   Genes: KAI7841628.1

5. methylmalonyl-CoA epimerase;DL-methylmalonyl-CoA racemase;methylmalonyl CoA epimerase, EC 5.1.99.1
   L-methylmalonyl-CoA => (S)-methylmalonyl-CoA  (mitochondrion)
   Genes: KAI7838542.1 Closed in the default model.

6. methylmalonyl-CoA mutase, EC 5.4.99.2
   L-methylmalonyl-CoA => succinyl-CoA  (mitochondrion)
   Genes: KAI7837599.1 Closed in the default model.

7. propionyl CoA carboxylase;propionyl-CoA carboxylase_mitochondrion, EC 6.4.1.3
   ATP + hydrogencarbonate + propanoyl-CoA => ADP + (S)-methylmalonyl-CoA + H+ + phosphate  (mitochondrion)
   Genes: KAI7841351.1 and KAI7845174.1 Closed in the default model.